Nucleotides in Gilliamella apicola wkB1
Subsystem of EMBL GEMs Gilliamella apicola wkB1, a genome-scale metabolic model of Gilliamella apicola wkB1. It holds 3 reactions and 2 genes.
The model file names no subsystems; reactions are grouped by the subsystem or pathway that their identifiers have in BiGG, VMH, KEGG or MetaCyc, so a group may be only a fragment of its pathway.

reaction | equation | compartment | EC | gene rule | PMID
Adenylate kinase | CMP + CTP ⇌ 2 CDP | cytosol | - | adk [WP_025314452_1] | -
Adenylate kinase | CTP + DCMP ⇌ CDP + DCDP | cytosol | - | adk [WP_025314452_1] | -
Sulfate adenylyltransferase | ATP + H+ + Sulfate → Adenosine 5'-phosphosulfate + Diphosphate | cytosol | 2.7.7.4 | sat [WP_051516291_1] | -